Exopolysaccharide biosynthesis - Sulfitobacter albidus
KEGG pathway sual00543
Organism: Sulfitobacter albidus (Prokaryotes > Bacteria > Alphaproteobacteria > Sulfitobacter)
The steps and any description are KEGG's general ones. This genome's genes are matched to them by orthology.
Class: Metabolism > Glycan biosynthesis and metabolism

Extracellular polysaccharides or exopolysaccharides (EPS) are diverse macromolecules synthesized by microorganisms and secreted into the surrounding environment. Major parts of biofilms for bacterial communities are formed by exopolysaccharides, such as colonic acid, alginate, Psl polysaccharide, poly-N-acetyl-glucosamine and vibrio polysaccharide. Other examples of EPSs include amylovoran and stewartan in plant-pathogenic bacteria, as well as industrially used xanthan.

Genes:
  cysE (KDD17_05290): serine O-acetyltransferase [K00640; EC 2.3.1.30]
  KDD17_07340: polysaccharide pyruvyl transferase family protein [K13665]
